FAD biosynthesis in Escherichia coli O83:H1 str. NRG 857C

Class: Cofactor biosynthesis. Proteins placed by automatic annotation (unreviewed entries).

Sub-pathway: FAD from FMN
Step 1 of 1: FAD synthase (EC 2.7.7.2); riboflavin kinase (EC 2.7.1.26). Genes: NRG857_00120 (A0A0H3ECP9)
  FMN + ATP + H(+) = FAD + diphosphate [RHEA:17237]
  riboflavin + ATP = FMN + ADP + H(+) [RHEA:14357]
